UMP biosynthesis via de novo pathway in Microlunatus elymi

Class: Pyrimidine metabolism. Proteins placed by automatic annotation (unreviewed entries).

Sub-pathway: (S)-dihydroorotate from bicarbonate
Step 1 of 3: carbamoyl-phosphate synthase (glutamine-hydrolyzing) (EC 6.3.5.5); glutaminase (EC 3.5.1.2). Genes: carA (FOE78_13275, A0A516Q003)
  hydrogencarbonate + L-glutamine + 2 ATP + H2O = carbamoyl phosphate + L-glutamate + 2 ADP + phosphate + 2 H(+) [RHEA:18633]
  L-glutamine + H2O = L-glutamate + NH4(+) [RHEA:15889]
Step 1 of 3: carbamoyl-phosphate synthase (glutamine-hydrolyzing) (EC 6.3.5.5); carbamoyl-phosphate synthase (ammonia) (EC 6.3.4.16). Genes: carB (FOE78_13280, A0A516Q0M1)
  hydrogencarbonate + L-glutamine + 2 ATP + H2O = carbamoyl phosphate + L-glutamate + 2 ADP + phosphate + 2 H(+) [RHEA:18633]
  hydrogencarbonate + NH4(+) + 2 ATP = carbamoyl phosphate + 2 ADP + phosphate + 2 H(+) [RHEA:18029]
Step 2 of 3: aspartate carbamoyltransferase (EC 2.1.3.2). Genes: pyrB (FOE78_08130, A0A516PY26)
  carbamoyl phosphate + L-aspartate = N-carbamoyl-L-aspartate + phosphate + H(+) [RHEA:20013]
Step 3 of 3: dihydroorotase (EC 3.5.2.3). Genes: pyrC (FOE78_08125, A0A516PXG7)
  (S)-dihydroorotate + H2O = N-carbamoyl-L-aspartate + H(+) [RHEA:24296]

Sub-pathway: orotate from (S)-dihydroorotate (quinone route)
Step 1 of 1: dihydroorotate dehydrogenase (quinone) (EC 1.3.5.2). Genes: pyrD (FOE78_13285, A0A516Q5R1)
  (S)-dihydroorotate + a quinone = orotate + a quinol [RHEA:30187]

Sub-pathway: UMP from orotate
Step 1 of 2: orotate phosphoribosyltransferase (EC 2.4.2.10). Genes: pyrE (FOE78_22830, A0A516Q4M1), pyrE (FOE78_23330, A0A516Q4R2)
  orotidine 5'-phosphate + diphosphate = orotate + 5-phospho-alpha-D-ribose 1-diphosphate [RHEA:10380]
Step 2 of 2: orotidine-5'-phosphate decarboxylase (EC 4.1.1.23). Genes: pyrF (FOE78_13290, A0A516Q033)
  orotidine 5'-phosphate + H(+) = UMP + CO2 [RHEA:11596]
